Organism: Arabidopsis thaliana
Source: MapMan bin assignment (MapMan store resource 532)

Genes assigned to this bin (1):
- AT3G59650 (mitochondrial ribosomal protein L51/S25/CI-B8 family protein)

MapMan bin: Protein biosynthesis > organelle machinery > mitochondrial ribosome biogenesis > large ribosomal subunit proteome > component mL43
Identifier: 17.6.1.2.33
Parent bin: Protein biosynthesis > organelle machinery > mitochondrial ribosome biogenesis > large ribosomal subunit proteome
